BST1
Organism: Homo sapiens

Predicted complexes listed under this subunit:
1. BST1, OR14J1 [hu.MAP3]
2. BST1, OR8A1, OR14J1, PRSS21 [hu.MAP3]